Lipid metabolism > lipid droplet-associated activities > lipid droplet structural protein (OLEOSIN/OLO)
Brassica oleracea, MapMan bin assignment (PLAZA 5.0)

Identifier: 5.9.2
Parent bin: Lipid metabolism > lipid droplet-associated activities

Genes assigned to this bin (28):
BolC2t11502H, BolC3t12914H, BolC9t56887H, BolC4t27103H, BolC9t59709H, BolC8t48598H, BolC9t53291H, BolC1t04527H, BolC7t45893H, BolC9t59710H, BolC3t17254H, BolC8t47257H, BolC3t12915H, BolC2t06282H, BolC5t33433H, BolC2t06277H, BolC2t06280H, BolC3t16223H, BolC9t59711H, BolC9t59707H, BolC7t45054H, BolC1t01985H, BolC4t26321H, BolC6t37105H, BolC2t06281H,
BolC8t49462H, BolC9t59708H, BolC3t12917H
